Gut microbiome atlas model msp_0640: Terpenoid backbone biosynthesis
Organism: unclassified Oscillibacter (metagenomic species pangenome msp_0640)
14 reactions.
The model file names no subsystems; reactions are grouped by the subsystem or pathway that their identifiers have in BiGG, VMH, KEGG or MetaCyc, so a group may be only a fragment of its pathway.

1. (R)-Mevalonate:NAD+ oxidoreductase (CoA-acetylating) (rxn01500), EC 1.1.1.88
   2 NAD + CoA + Mevalonic acid ⇌ 2 NADH + 2 H+ + HMG-CoA  (cytosol)

2. ATP:(R)-5-phosphomevalonate phosphotransferase (rxn02322), EC 2.7.4.2
   ATP + 5-phosphomevalonate ⇌ ADP + 5-diphosphomevalonate  (cytosol)

3. ATP:(R)-5-diphosphomevalonate carboxy-lyase (dehydrating) (rxn00829), EC 4.1.1.33
   ATP + 5-diphosphomevalonate → ADP + Phosphate + CO2 + Isopentenyldiphosphate  (cytosol)

4. Isopentenyl-diphosphate delta3-delta2-isomerase (rxn00830), EC 5.3.3.2
   Isopentenyldiphosphate ⇌ DMAPP  (cytosol)

5. Dimethylallyl-diphosphate:isopentenyl-diphosphate (rxn01213), EC 2.5.1.1, 2.5.1.10, 2.5.1.29
   Isopentenyldiphosphate + DMAPP → PPi + Geranyldiphosphate  (cytosol)

6. Geranyl-diphosphate:isopentenyl-diphosphate geranyltrans-transferase (rxn01466), EC 2.5.1.1, 2.5.1.10, 2.5.1.29
   Isopentenyldiphosphate + Geranyldiphosphate → PPi + Farnesyldiphosphate  (cytosol)

7. trans,trans-Farnesyl-diphosphate:isopentenyl-diphosphate (rxn01486), EC 2.5.1.29
   Isopentenyldiphosphate + Farnesyldiphosphate → PPi + Geranylgeranyl diphosphate  (cytosol)

8. decaprenyl synthase (rxn10785), EC 2.5.1.91
   7 Isopentenyldiphosphate + Farnesyldiphosphate → 7 PPi + all trans Decaprenyl diphosphate  (cytosol)

9. di-trans,poly-cis-Decaprenyl-diphosphate:isopentenyl-diphosphate (rxn04308), EC 2.5.1.31
   7 Isopentenyldiphosphate + trans,trans,cis-Geranylgeranyl diphosphate → 7 PPi + Bactoprenyl diphosphate  (cytosol)

10. ATP: 4-(Cytidine 5'-diphospho)-2-C-methyl-D-erythritol (rxn03908), EC 2.7.1.148
   ATP + 4--cytidine5-diphospho-2-C-methyl-D-erythritol ⇌ ADP + 2-phospho-4--cytidine5-diphospho-2-C-methyl-D-erythritol  (cytosol)

11. 1-Deoxy-D-xylulose-5-phosphate isomeroreductase (rxn03958), EC 1.1.1.267
   NADP + 2-C-methyl-D-erythritol4-phosphate ⇌ NADPH + H+ + 1-deoxy-D-xylulose5-phosphate  (cytosol)

12. (E)-4-hydroxy-3-methylbut-2-en-1-yl-diphosphate:oxidized ferredoxinoxidoreductase (hydrating) (rxn14070), EC 1.17.7.1
   2-C-methyl-D-erythritol2-4-cyclodiphosphate + 2 Reducedferredoxin ⇌ H2O + 1-Hydroxy-2-methyl-2-butenyl 4-diphosphate + 2 Oxidizedferredoxin  (cytosol)

13. isopentenyl-diphosphate:NAD(P)+ oxidoreductase (rxn04113), EC 1.17.1.2
   NADPH + H+ + 1-Hydroxy-2-methyl-2-butenyl 4-diphosphate → H2O + NADP + Isopentenyldiphosphate  (cytosol)

14. 1-hydroxy-2-methyl-2-(E)-butenyl 4-diphosphate reductase (dmpp) (rxn08352), EC 1.17.1.2
   NADH + H+ + 1-Hydroxy-2-methyl-2-butenyl 4-diphosphate → H2O + NAD + DMAPP  (cytosol)